Phosphatidylglycerol biosynthesis in Trichinella nativa

Class: Phospholipid metabolism. Proteins placed by automatic annotation (unreviewed entries).

Sub-pathway: phosphatidylglycerol from CDP-diacylglycerol
Step 1 of 2: CDP-diacylglycerol--glycerol-3-phosphate 1-phosphatidyltransferase (EC 2.7.8.5). Genes: T02_11258 (A0A0V1KQG3)
  a CDP-1,2-diacyl-sn-glycerol + sn-glycerol 3-phosphate = a 1,2-diacyl-sn-glycero-3-phospho-(1'-sn-glycero-3'-phosphate) + CMP + H(+) [RHEA:12593]
